Lysine degradation in unclassified Lachnoclostridium (metagenomic species pangenome msp_1048)
Subsystem of Gut microbiome atlas model msp_1048, a genome-scale metabolic model of unclassified Lachnoclostridium (metagenomic species pangenome msp_1048). It holds 4 reactions.
The model file names no subsystems; reactions are grouped by the subsystem or pathway that their identifiers have in BiGG, VMH, KEGG or MetaCyc, so a group may be only a fragment of its pathway.

1. L-Lysine carboxy-lyase, EC 4.1.1.18
   L-Lysine + H+ -> CO2 + Cadaverine  (cytosol)

2. Butanoyl-CoA:acetoacetate CoA-transferase, EC 2.8.3.9
   Butyryl-CoA + Acetoacetate <-> Butyrate + Acetoacetyl-CoA  (cytosol)

3. 5,10-Methylenetetrahydrofolate:glycine hydroxymethyltransferase, EC 2.1.2.1, 4.1.2.-
   Glycine + 4-Trimethylammoniobutanal <-> 3-Hydroxy-N6,N6,N6-trimethyl-L-lysine  (cytosol)

4. D-Lysine:2-oxocarboxylate aminotransferase, EC 2.6.1.21
   D-Lysine + 2-Oxo acid <-> H+ + 2-Oxo-6-aminocaproate + D-Amino acid  (cytosol)